A KEGG organism pathway
Organism: Camelus bactrianus (Bactrian camel) (Eukaryotes > Animals > Mammals > Artiodactyla)
Projected from a reference pathway through KEGG orthologs, so not all of it need apply to this organism.

## Interactions and regulation (reference wiring, genes placed by orthology)
* Key: -> activation, -| inhibition, => induced expression, =| repressed expression, --- binding, -+- dissociation, ..> indirect effect, -/- lost interaction, ... state change.
* BGC 945 -| TYMS
* Plevitrexed (INN) -| TYMS
* Talotrexin ammonium (USAN) -| DHFR
* Trimetrexate (USAN/INN) -| DHFR
* CHUK/IKBKB/IKBKG -> NFKB1/RELA (indirect effect)
* NFKB1/RELA => TNF; IL1B; IL6

## Genes
* DHFR (105064335): dihydrofolate reductase isoform X1 [K00287; EC 1.5.1.3]
* MTR (105075120): LOW QUALITY PROTEIN: methionine synthase [K00548; EC 2.1.1.13]
* TYMS (105071398): thymidylate synthase [K00560; EC 2.1.1.45]
* SHMT2 (105062118): serine hydroxymethyltransferase, mitochondrial isoform X1 [K00600; EC 2.1.2.1]
* SHMT1 (105083517): serine hydroxymethyltransferase, cytosolic [K00600; EC 2.1.2.1]
* ATIC (105072932): bifunctional purine biosynthesis protein PURH [K00602; EC 2.1.2.3, 3.5.4.10]
* GGH (105081466): gamma-glutamyl hydrolase [K01307; EC 3.4.19.9]
* FPGS (105065963): folylpolyglutamate synthase, mitochondrial [K01930; EC 6.3.2.17]
* NFKB1 (105067913): nuclear factor NF-kappa-B p105 subunit isoform X1 [K02580]
* TNF (105074074): tumor necrosis factor [K03156]
* CHUK (105081887): inhibitor of nuclear factor kappa-B kinase subunit alpha [K04467; EC 2.7.11.10]
* IL1B (105072137): interleukin-1 beta [K04519]
* RELA (105070689): transcription factor p65 [K04735]
* IL6 (105079801): interleukin-6 [K05405]
* ABCC1 (105073734): multidrug resistance-associated protein 1 [K05665; EC 7.6.2.3]
* ABCC2 (105081751): canalicular multispecific organic anion transporter 1 isoform X1 [K05666]
* ABCC3 (105064617): canalicular multispecific organic anion transporter 2 isoform X1 [K05667]
* ABCC5 (105063369): multidrug resistance-associated protein 5 [K05668]
* ABCC4 (105072674): multidrug resistance-associated protein 4 [K05673]
* ABCG2 (105077704): ATP-binding cassette sub-family G member 2 [K05681]
* IKBKB (105071245): inhibitor of nuclear factor kappa-B kinase subunit beta [K07209; EC 2.7.11.10]
* IKBKG (105076053): NF-kappa-B essential modulator [K07210]
* IKBKG (105076396): inhibitor of nuclear factor kappa-B kinase subunit gamma [K07210]
* GART (105070227): trifunctional purine biosynthetic protein adenosine-3 isoform X1 [K11787; EC 6.3.4.13, 2.1.2.2, 6.3.3.1]
* 105083285: folate receptor alpha-like [K13649]
* FOLR1 (105083286): folate receptor alpha [K13649]
* FOLR2 (105083288): folate receptor beta [K13649]
* SLC19A1 (105078056): LOW QUALITY PROTEIN: folate transporter 1 [K14609]
* SLC46A1 (105071577): proton-coupled folate transporter [K14613]
* MTHFR (105070965): methylenetetrahydrofolate reductase isoform X1 [K25004; EC 1.5.1.53]

This pathway is Antifolate resistance - Camelus bactrianus (Bactrian camel).
KEGG pathway cbai01523
Class: Human Diseases > Drug resistance: antineoplastic
